UDP-alpha-D-xylose biosynthesis in Salegentibacter echinorum

Class: Nucleotide-sugar biosynthesis. Proteins placed by automatic annotation (unreviewed entries).

Other members. Genes: SAMN05444483_104218 (A0A1M5GLT8)
